NAD(+) biosynthesis in Flavobacterium rivulicola

Class: Cofactor biosynthesis. Proteins placed by automatic annotation (unreviewed entries).

Sub-pathway: iminoaspartate from L-aspartate (oxidase route)
Step 1 of 1: L-aspartate oxidase (EC 1.4.3.16). Genes: nadB (HKT18_01630, A0A7Y3R6N3)
  L-aspartate + O2 = iminosuccinate + H2O2 [RHEA:25876]

Sub-pathway: quinolinate from L-kynurenine
Step 1 of 3: kynurenine 3-monooxygenase (EC 1.14.13.9). Genes: kmo (HKT18_00110, A0A7Y3VXR2)
  L-kynurenine + NADPH + O2 + H(+) = 3-hydroxy-L-kynurenine + NADP(+) + H2O [RHEA:20545]
Step 2 of 3: kynureninase (EC 3.7.1.3). Genes: kynU (HKT18_00150, A0A7Y3R635)
  L-kynurenine + H2O = anthranilate + L-alanine + H(+) [RHEA:16813]
  3-hydroxy-L-kynurenine + H2O = 3-hydroxyanthranilate + L-alanine + H(+) [RHEA:25143]
Step 3 of 3: 3-hydroxyanthranilate 3,4-dioxygenase (EC 1.13.11.6). Genes: nbaC (HKT18_02895, A0A7Y3R7V9)
  3-hydroxyanthranilate + O2 = (2Z,4Z)-2-amino-3-carboxymuconate 6-semialdehyde [RHEA:17953]

Sub-pathway: quinolinate from iminoaspartate
Step 1 of 1: quinolinate synthase (EC 2.5.1.72). Genes: nadA (HKT18_01635, A0A7Y3VXR1)
  iminosuccinate + dihydroxyacetone phosphate = quinolinate + phosphate + 2 H2O + H(+) [RHEA:25888]

Sub-pathway: nicotinate D-ribonucleotide from quinolinate
Step 1 of 1: nicotinate-nucleotide diphosphorylase (carboxylating) (EC 2.4.2.19). Genes: nadC (HKT18_12110, A0A7Y3VZP7)
  nicotinate beta-D-ribonucleotide + CO2 + diphosphate = quinolinate + 5-phospho-alpha-D-ribose 1-diphosphate + 2 H(+) [RHEA:12733]

Sub-pathway: deamido-NAD(+) from nicotinate D-ribonucleotide
Step 1 of 1: nicotinate-nucleotide adenylyltransferase (EC 2.7.7.18). Genes: nadD (HKT18_02770, A0A7Y3VXY7)
  nicotinate beta-D-ribonucleotide + ATP + H(+) = deamido-NAD(+) + diphosphate [RHEA:22860]

Sub-pathway: NAD(+) from deamido-NAD(+) (ammonia route)
Step 1 of 1: NAD(+) synthase (EC 6.3.1.5). Genes: nadE (HKT18_06715, A0A7Y3R8M7)
  deamido-NAD(+) + NH4(+) + ATP = AMP + diphosphate + NAD(+) + H(+) [RHEA:21188]
